Protein modification > phosphorylation > protein serine/threonine phosphatase superfamily > PPP Fe-Zn-dependent phosphatase families > PP2A-class  phosphatase complexes > regulatory component B1
Micromonas commoda, MapMan bin assignment (PLAZA 5.0)

Identifier: 18.4.25.1.2.3
Parent bin: Protein modification > phosphorylation > protein serine/threonine phosphatase superfamily > PPP Fe-Zn-dependent phosphatase families > PP2A-class  phosphatase complexes

Genes assigned to this bin (1):
- MCO15G289
